Bacterial secretion system - Leucobacter sp. HNU
KEGG pathway leuc03070
Organism: Leucobacter sp. HNU (Prokaryotes > Bacteria > Actinomycetota > Leucobacter)
Projected from a reference pathway through KEGG orthologs, so not all of it need apply to this organism.
Only part of this genome's gene assignments is listed here.
Class: Environmental Information Processing > Membrane transport

Gram-negative bacteria secrete a wide range of proteins whose functions include biogenesis of organelles, such as pilli and flagella, nutrient acquisition, virulence, and efflux of drugs and other toxins. Six distinct secretion systems have been shown to mediate protein export through the inner and outer membranes of Gram-negative bacteria. These pathways are highly conserved throughout the Gram-negative bacterial species. In Gram-positive bacteria, secreted proteins are commonly translocated across the single membrane by the Sec pathway or the two-arginine (Tat) pathway.

Genes
  secE (AB3K78_15855): preprotein translocase subunit SecE [K03073]
  secF (AB3K78_06435): preprotein translocase subunit SecF [K03074]
  secG (AB3K78_05885): preprotein translocase subunit SecG [K03075]
  secY (AB3K78_10610): preprotein translocase subunit SecY [K03076]
  ffh (AB3K78_04075): signal recognition particle subunit SRP54 [K03106; EC 3.6.5.4]
  ftsY (AB3K78_04050): fused signal recognition particle receptor [K03110]
  tatA (AB3K78_11895): sec-independent protein translocase protein TatA [K03116]
  tatC (AB3K78_05110): sec-independent protein translocase protein TatC [K03118]
  yajC (AB3K78_06445): preprotein translocase subunit YajC [K03210]
